Spermidine biosynthesis in Stanieria cyanosphaera PCC 7437

Class: Amine and polyamine biosynthesis. Proteins placed by automatic annotation (unreviewed entries).

Sub-pathway: spermidine from putrescine
Step 1 of 1: spermidine synthase (EC 2.5.1.16). Genes: speE (Sta7437_3397, K9XWJ4)
  S-adenosyl 3-(methylsulfanyl)propylamine + putrescine = S-methyl-5'-thioadenosine + spermidine + H(+) [RHEA:12721]
